One subsystem of Mouse-GEM, a genome-scale metabolic model of Mus musculus, version 2.1.0: 48 reactions and 11 genes.

1. 12,15,18,21-tetracosatetraenoyl-CoA oxidation
   12,15,18,21-tetracosatetraenoyl-CoA + 11 CoA + 7 FAD + 11 H2O + 11 NAD+ → 12 acetyl-CoA + 7 FADH2 + 11 H+ + 11 NADH  (peroxisome)

2. (9Z,12Z,15Z,18Z,21Z)-tetracosapentaenoyl-CoA oxidation
   (9Z,12Z,15Z,18Z,21Z)-tetracosapentaenoyl-CoA + 11 CoA + 6 FAD + 11 H2O + 11 NAD+ → 12 acetyl-CoA + 6 FADH2 + 11 H+ + 11 NADH  (peroxisome)

3. (9Z,12Z,15Z,18Z)-tetracosatetraenoyl-CoA oxidation
   (9Z,12Z,15Z,18Z)-tetracosatetraenoyl-CoA + 11 CoA + 11 FAD + 11 H2O + 11 NAD+ → 12 acetyl-CoA + 11 FADH2 + 3 H+ + 11 NADH  (peroxisome)

4. acyl-CoA oxidase (hexacosanoyl-CoA), EC 1.3.3.6
   FAD + hexacosanoyl-CoA → (2E)-hexacosenoyl-CoA + FADH2  (peroxisome)
   Genes: Acox3 or Acox1
   Evidence: PMID 7876265, 17458872

5. enoyl-CoA hydratase ((2E)-hexacosenoyl-CoA), EC 4.2.1.17
   (2E)-hexacosenoyl-CoA + H2O → 3-hydroxyhexacosanoyl-CoA  (peroxisome)
   Genes: Hadha and Ehhadh and Eci1
   Evidence: PMID 16385454, 8902629, 9089413

6. 3-hydroxyacyl-CoA dehydrogenase (3-hydroxyhexacosanoyl-CoA), EC 1.1.1.35, 1.1.1.211
   3-hydroxyhexacosanoyl-CoA + NAD+ → 3-oxohexacosanoyl-CoA + H+ + NADH  (peroxisome)
   Genes: (Acaa1a or Acaa1b) and Ehhadh and Hsd17b4
   Evidence: PMID 16385454, 8902629, 9089413

7. acetyl-CoA C-acyltransferase (3-oxohexacosanoyl-CoA), EC 2.3.1.16
   3-oxohexacosanoyl-CoA + CoA → acetyl-CoA + tetracosanoyl-CoA  (peroxisome)
   Genes: (Acaa1a or Acaa1b) and Myo5b
   Evidence: PMID 1679347

8. acyl-CoA oxidase (tetracosanoyl-CoA), EC 1.3.3.6
   FAD + tetracosanoyl-CoA → (2E)-tetracosenoyl-CoA + FADH2  (peroxisome)
   Genes: Acox3 or Acox1

9. enoyl-CoA hydratase ((2E)-tetracosenoyl-CoA), EC 4.2.1.17
   (2E)-tetracosenoyl-CoA + H2O → 3-hydroxytetracosanoyl-CoA  (peroxisome)
   Genes: Hadha and Ehhadh and Eci1 and Eci2

10. 3-hydroxyacyl-CoA dehydrogenase (3-hydroxytetracosanoyl-CoA), EC 1.1.1.35, 1.1.1.211
   3-hydroxytetracosanoyl-CoA + NAD+ → 3-oxotetracosanoyl-CoA + H+ + NADH  (peroxisome)
   Genes: (Acaa1a or Acaa1b) and Ehhadh and Hsd17b4

11. acetyl-CoA C-acyltransferase (3-oxotetracosanoyl-CoA), EC 2.3.1.16
   3-oxotetracosanoyl-CoA + CoA → acetyl-CoA + docosanoyl-CoA  (peroxisome)
   Genes: (Acaa1a or Acaa1b) and Myo5b

12. acyl-CoA oxidase (docosanoyl-CoA), EC 1.3.3.6
   docosanoyl-CoA + FAD → (2E)-docosenoyl-CoA + FADH2  (peroxisome)
   Genes: Acox3 or Acox1

13. enoyl-CoA hydratase ((2E)-docosenoyl-CoA), EC 4.2.1.17
   (2E)-docosenoyl-CoA + H2O → 3-hydroxydocosanoyl-CoA  (peroxisome)
   Genes: Ehhadh or Hsd17b4

14. 3-hydroxyacyl-CoA dehydrogenase (3-hydroxydocosanoyl-CoA), EC 1.1.1.35, 1.1.1.211
   3-hydroxydocosanoyl-CoA + NAD+ → 3-oxodocosanoyl-CoA + H+ + NADH  (peroxisome)
   Genes: (Acaa1a or Acaa1b) and Ehhadh and Hsd17b4

15. acetyl-CoA C-acyltransferase (3-oxodocosanoyl-CoA), EC 2.3.1.16
   3-oxodocosanoyl-CoA + CoA → acetyl-CoA + eicosanoyl-CoA  (peroxisome)
   Genes: (Acaa1a or Acaa1b) and Myo5b

16. acyl-CoA oxidase (eicosanoyl-CoA), EC 1.3.3.6
   eicosanoyl-CoA + FAD → (2E)-eicosenoyl-CoA + FADH2  (peroxisome)
   Genes: Acox3 or Acox1

17. enoyl-CoA hydratase ((2E)-eicosenoyl-CoA), EC 4.2.1.17
   (2E)-eicosenoyl-CoA + H2O → 3-hydroxyeicosanoyl-CoA  (peroxisome)
   Genes: Hadha and Ehhadh and Eci1 and Eci2

18. 3-hydroxyacyl-CoA dehydrogenase (3-hydroxyeicosanoyl-CoA), EC 1.1.1.35, 1.1.1.211
   3-hydroxyeicosanoyl-CoA + NAD+ → 3-oxoeicosanoyl-CoA + H+ + NADH  (peroxisome)
   Genes: (Acaa1a or Acaa1b) and Ehhadh and Hsd17b4

19. acetyl-CoA C-acyltransferase (3-oxoeicosanoyl-CoA), EC 2.3.1.16
   3-oxoeicosanoyl-CoA + CoA → acetyl-CoA + stearoyl-CoA  (peroxisome)
   Genes: (Acaa1a or Acaa1b) and Myo5b

20. acyl-CoA oxidase (stearoyl-CoA), EC 1.3.3.6
   FAD + stearoyl-CoA → (2E)-octadecenoyl-CoA + FADH2  (peroxisome)
   Genes: Acox3 or Acox1

21. enoyl-CoA hydratase ((2E)-octadecenoyl-CoA), EC 4.2.1.17
   (2E)-octadecenoyl-CoA + H2O → 3-hydroxyoctadecanoyl-CoA  (peroxisome)
   Genes: Hadha and Ehhadh and Eci1 and Eci2

22. 3-hydroxyacyl-CoA dehydrogenase (3-hydroxyoctadecanoyl-CoA), EC 1.1.1.35, 1.1.1.211
   3-hydroxyoctadecanoyl-CoA + NAD+ → 3-oxooctadecanoyl-CoA + H+ + NADH  (peroxisome)
   Genes: (Acaa1a or Acaa1b) and Ehhadh and Hsd17b4

23. acetyl-CoA C-acyltransferase (3-oxooctadecanoyl-CoA), EC 2.3.1.16
   3-oxooctadecanoyl-CoA + CoA → acetyl-CoA + palmitoyl-CoA  (peroxisome)
   Genes: (Acaa1a or Acaa1b) and Myo5b

24. acyl-CoA oxidase (palmitoyl-CoA), EC 1.3.3.6
   FAD + palmitoyl-CoA → (2E)-hexadecenoyl-CoA + FADH2  (peroxisome)
   Genes: Acox3 or Acox1
   Evidence: PMID 17603022, 6240978, 7876265

25. (S)-3-Hydroxyhexadecanoyl-CoA hydro-lyase, EC 4.2.1.17
   (2E)-hexadecenoyl-CoA + H2O → (S)-3-hydroxyhexadecanoyl-CoA  (peroxisome)
   Genes: Hadha and Ehhadh and Eci1 and Eci2
   Evidence: PMID 8012501, 8188243

26. (S)-3-Hydroxyhexadecanoyl-CoA:NAD+ oxidoreductase, EC 1.1.1.35, 1.1.1.211
   (S)-3-hydroxyhexadecanoyl-CoA + NAD+ → 3-oxopalmitoyl-CoA + H+ + NADH  (peroxisome)
   Genes: (Acaa1a or Acaa1b) and Ehhadh and Hsd17b4
   Evidence: PMID 10231530, 10329704, 1550553, 1651711, 7150615, 8188243, 8687463, 9553139

27. myristoyl-CoA:acetylCoA C-myristoyltransferase, EC 2.3.1.16
   3-oxopalmitoyl-CoA + CoA → acetyl-CoA + myristoyl-CoA  (peroxisome)
   Genes: (Acaa1a or Acaa1b) and Myo5b
   Evidence: PMID 10706581, 1121274, 1679347, 3194209, 6378901, 8241273

28. acyl-CoA oxidase (myristoyl-CoA), EC 1.3.3.6
   FAD + myristoyl-CoA → (2E)-tetradecenoyl-CoA + FADH2  (peroxisome)
   Genes: Acox3 or Acox1
   Evidence: PMID 17603022, 6240978, 7876265

29. (S)-3-Hydroxytetradecanoyl-CoA hydro-lyase, EC 4.2.1.17
   (2E)-tetradecenoyl-CoA + H2O → (S)-3-hydroxytetradecanoyl-CoA  (peroxisome)
   Genes: Hadha and Ehhadh and Eci1 and Eci2
   Evidence: PMID 8012501, 8188243

30. (S)-3-Hydroxytetradecanoyl-CoA:NAD+ oxidoreductase, EC 1.1.1.35, 1.1.1.211
   (S)-3-hydroxytetradecanoyl-CoA + NAD+ → 3-oxotetradecanoyl-CoA + H+ + NADH  (peroxisome)
   Genes: (Acaa1a or Acaa1b) and Ehhadh and Hsd17b4
   Evidence: PMID 10231530, 10329704, 1550553, 1651711, 7150615, 8188243, 8687463, 9553139

31. Lauroyl-CoA:acetyl-CoA C-acyltransferase, EC 2.3.1.16
   3-oxotetradecanoyl-CoA + CoA → acetyl-CoA + lauroyl-CoA  (peroxisome)
   Genes: (Acaa1a or Acaa1b) and Myo5b
   Evidence: PMID 1121274, 1679347, 3194209, 6378901, 8241273

32. acyl-CoA oxidase (lauroyl-CoA), EC 1.3.3.6
   FAD + lauroyl-CoA → (2E)-dodecenoyl-CoA + FADH2  (peroxisome)
   Genes: Acox3 or Acox1
   Evidence: PMID 17603022, 6240978, 7876265

33. (S)-3-Hydroxydodecanoyl-CoA hydro-lyase, EC 4.2.1.17
   (2E)-dodecenoyl-CoA + H2O → (S)-3-hydroxydodecanoyl-CoA  (peroxisome)
   Genes: Hadha and Ehhadh and Eci1 and Eci2
   Evidence: PMID 8012501, 8188243

34. (S)-3-hydroxydodecanoyl-CoA:NAD+ oxidoreductase, EC 1.1.1.35, 1.1.1.211
   (S)-3-hydroxydodecanoyl-CoA + NAD+ → 3-oxododecanoyl-CoA + H+ + NADH  (peroxisome)
   Genes: (Acaa1a or Acaa1b) and Ehhadh and Hsd17b4
   Evidence: PMID 10231530, 10329704, 1550553, 1651711, 7150615, 8188243, 8687463, 9553139

35. Decanoyl-CoA:acetyl-CoA C-acyltransferase, EC 2.3.1.16
   3-oxododecanoyl-CoA + CoA → acetyl-CoA + decanoyl-CoA  (peroxisome)
   Genes: (Acaa1a or Acaa1b) and Myo5b
   Evidence: PMID 1121274, 1679347, 3194209, 6378901, 8241273

36. acyl-CoA oxidase (decanoyl-CoA), EC 1.3.3.6
   decanoyl-CoA + FAD → (2E)-decenoyl-CoA + FADH2  (peroxisome)
   Genes: Acox3 or Acox1
   Evidence: PMID 17603022, 6240978, 7876265

37. (S)-Hydroxydecanoyl-CoA hydro-lyase, EC 4.2.1.17
   (2E)-decenoyl-CoA + H2O → (S)-hydroxydecanoyl-CoA  (peroxisome)
   Genes: Ehhadh or Hsd17b4
   Evidence: PMID 8012501, 8188243

38. (S)-hydroxydecanoyl-CoA:NAD+ oxidoreductase, EC 1.1.1.35, 1.1.1.211
   (S)-hydroxydecanoyl-CoA + NAD+ → 3-oxodecanoyl-CoA + H+ + NADH  (peroxisome)
   Genes: (Acaa1a or Acaa1b) and Ehhadh and Hsd17b4
   Evidence: PMID 10231530, 10329704, 1550553, 1651711, 7150615, 8188243, 8687463, 9553139

39. Octanoyl-CoA:acetyl-CoA C-acyltransferase, EC 2.3.1.16
   3-oxodecanoyl-CoA + CoA → acetyl-CoA + octanoyl-CoA  (peroxisome)
   Genes: Acaa1a or Acaa1b or Scp2
   Evidence: PMID 1121274, 1679347, 3194209, 6378901, 8241273

40. acyl-CoA oxidase (octanoyl-CoA), EC 1.3.3.6
   FAD + octanoyl-CoA → (2E)-octenoyl-CoA + FADH2  (peroxisome)
   Genes: Acox3 or Acox1
   Evidence: PMID 13295225, 3597357

41. (S)-Hydroxyoctanoyl-CoA hydro-lyase, EC 4.2.1.17
   (2E)-octenoyl-CoA + H2O → (S)-hydroxyoctanoyl-CoA  (peroxisome)
   Genes: Hadha and Ehhadh and Eci1 and Eci2
   Evidence: PMID 8012501, 8188243, 13295248

42. (S)-hydroxyoctanoyl-CoA:NAD+ oxidoreductase, EC 1.1.1.35, 1.1.1.211
   (S)-hydroxyoctanoyl-CoA + NAD+ → 3-oxooctanoyl-CoA + H+ + NADH  (peroxisome)
   Genes: (Acaa1a or Acaa1b) and Ehhadh and Hsd17b4
   Evidence: PMID 10231530, 10329704, 1550553, 1651711, 7150615, 8188243, 8687463, 9553139

43. Hexanoyl-CoA:acetyl-CoA C-acyltransferase, EC 2.3.1.16
   3-oxooctanoyl-CoA + CoA → acetyl-CoA + hexanoyl-CoA  (peroxisome)
   Genes: (Acaa1a or Acaa1b) and Myo5b
   Evidence: PMID 1121274, 1679347, 3194209, 6378901, 8241273, 1550553

44. acyl-CoA oxidase (hexanoyl-CoA), EC 1.3.3.6
   FAD + hexanoyl-CoA → (2E)-hexenoyl-CoA + FADH2  (peroxisome)
   Genes: Acox3 or Acox1
   Evidence: PMID 13295225, 3597357

45. (S)-Hydroxyhexanoyl-CoA hydro-lyase, EC 4.2.1.17
   (2E)-hexenoyl-CoA + H2O → (S)-hydroxyhexanoyl-CoA  (peroxisome)
   Genes: Hadha and Ehhadh and Eci1 and Eci2
   Evidence: PMID 8012501, 8188243, 13295248

46. (S)-hydroxyhexanoyl-CoA:NAD+ oxidoreductase, EC 1.1.1.35, 1.1.1.211
   (S)-hydroxyhexanoyl-CoA + NAD+ → 3-oxohexanoyl-CoA + H+ + NADH  (peroxisome)
   Genes: (Acaa1a or Acaa1b) and Ehhadh and Hsd17b4
   Evidence: PMID 10231530, 10329704, 1550553, 1651711, 7150615, 8188243, 8687463, 9553139

47. butanoyl-CoA:acetyl-CoA C-butanoyltransferase, EC 2.3.1.16
   3-oxohexanoyl-CoA + CoA → acetyl-CoA + butyryl-CoA  (peroxisome)
   Genes: (Acaa1a or Acaa1b) and Myo5b
   Evidence: PMID 10806397, 1121274, 1679347, 1735445, 1979337, 2048733, 3194209, 6378901, 8241273, 1550553

48. (S)-3-Hydroxybutanoyl-CoA:NAD+ oxidoreductase, EC 1.1.1.35, 1.1.1.211
   (S)-3-hydroxybutyryl-CoA + NAD+ → acetoacetyl-CoA + H+ + NADH  (peroxisome)
   Genes: (Acaa1a or Acaa1b) and Ehhadh and Hsd17b4
   Evidence: PMID 10231530, 10329704, 1651711, 1735445, 6773478, 7150615, 8188243, 8687463, 9553139

Genes: Acox3, Acox1, Hadha, Ehhadh, Eci1, Acaa1a, Acaa1b, Hsd17b4, Myo5b, Eci2, Scp2

Subsystem: Beta oxidation of even-chain fatty acids (peroxisomal)